Organism: Homo sapiens

Predicted complexes listed under this subunit:
[this subunit], DPH1 [hu.MAP3]
TRMU, [this subunit] [hu.MAP, hu.MAP2]

Subunit: FAM219B